One subsystem of ecModel_batch_improved (Yeast-Species-GEMs, ec_Tetrapisispora_blattae_GEM), a genome-scale metabolic model of Henningerozyma blattae: 15 reactions and 10 genes.

1. 5-methyltetrahydropteroyltriglutamate-homocysteine S-methyltransferase, EC 2.1.1.14
   5-methyltetrahydropteroyltri-L-glutamic acid + L-homocysteine → L-methionine + tetrahydropteroyltri-L-glutamic acid  (cytoplasm)
   Genes: I2H8K9_TETBL

2. methionyl-tRNA synthetase, EC 6.1.1.10
   ATP + L-methionine + tRNA(Met) → AMP + diphosphate + Met-tRNA(Met)  (cytoplasm)
   Genes: I2H267_TETBL

3. methionine synthase, EC 2.1.1.14
   5-methyltetrahydrofolate + L-homocysteine → H+ + L-methionine + THF  (cytoplasm)
   Genes: I2H8K9_TETBL

4. methionyl-tRNA synthetase, EC 6.1.1.10
   ATP + L-methionine + tRNA(Met) → AMP + diphosphate + Met-tRNA(Met)  (mitochondrion)
   Genes: I2H802_TETBL

5. sulfate adenylyltransferase, EC 2.7.7.4
   ATP + H+ + sulphate → 5'-adenylyl sulfate + diphosphate  (cytoplasm)
   Genes: I2GZN6_TETBL

6. thioredoxin reductase (NADPH) (arm)
   H+ + NADPH + TRX1 disulphide → pmet_r_1038  (cytoplasm)
   Genes: (I2H7U8_TETBL and I2GZM0_TETBL) or I2H7U8_TETBL

7. thioredoxin reductase (NADPH) (No1)
   8.3417e-06 prot_I2GZM0 + pmet_r_1038 + 8.3417e-06 prot_I2H7U8 → NADP(+) + TRX1  (cytoplasm)
   Genes: I2H7U8_TETBL and I2GZM0_TETBL

8. thioredoxin reductase (NADPH) (No2)
   pmet_r_1038 + 8.3417e-06 prot_I2H7U8 → NADP(+) + TRX1  (cytoplasm)
   Genes: I2H7U8_TETBL

9. thioredoxin reductase (NADPH) (arm)
   H+ + NADPH + TRX1 disulphide → pmet_r_1039  (mitochondrion)
   Genes: (I2H6F7_TETBL and I2H7U8_TETBL) or (I2H6F7_TETBL and I2H8F7_TETBL)

10. thioredoxin reductase (NADPH) (No1)
   8.3417e-06 prot_I2H7U8 [cytoplasm] + pmet_r_1039 [mitochondrion] + 8.3417e-06 prot_I2H6F7 [cytoplasm] → NADP(+) [mitochondrion] + TRX1 [mitochondrion]
   Genes: I2H6F7_TETBL and I2H7U8_TETBL

11. thioredoxin reductase (NADPH) (No2)
   3.0864e-07 prot_I2H8F7 [cytoplasm] + pmet_r_1039 [mitochondrion] + 3.0864e-07 prot_I2H6F7 [cytoplasm] → NADP(+) [mitochondrion] + TRX1 [mitochondrion]
   Genes: I2H6F7_TETBL and I2H8F7_TETBL

12. cystathionine g-lyase, EC 4.4.1.1
   H2O + L-cystathionine → 2-oxobutanoate + ammonium + L-cysteine  (cytoplasm)
   Genes: I2H4H5_TETBL

13. cystathionine gamma-synthase, EC 2.5.1.48
   L-cysteine + O-acetyl-L-homoserine → acetate + H+ + L-cystathionine  (cytoplasm)
   Genes: I2H579_TETBL

14. O-succinylhomoserine lyase (L-cysteine) (reversible), EC 4.4.1.1
   H+ + L-cystathionine + succinate → L-cysteine + O-succinyl-L-homoserine  (cytoplasm)
   Genes: I2H579_TETBL or I2H4H5_TETBL

15. O-succinylhomoserine lyase (L-cysteine), EC 4.4.1.1
   L-cysteine + O-succinyl-L-homoserine → H+ + L-cystathionine + succinate  (cytoplasm)
   Genes: I2H579_TETBL or I2H4H5_TETBL

Subsystem: Selenocompound metabolism